# beta-Alanine metabolism - Kutzneria buriramensis
KEGG pathway kbr00410
Organism: Kutzneria buriramensis (Prokaryotes > Bacteria > Actinomycetota > Kutzneria)
Projected from a reference pathway through KEGG orthologs, so not all of it need apply to this organism.
Only part of this genome's gene assignments is listed here.
Class: Metabolism > Metabolism of other amino acids

Reactions:
Propanoyl-CoA <=> Propenoyl-CoA. Propanoyl-CoA + Oxygen <=> Propenoyl-CoA + Hydrogen peroxide (R12356, EC 1.3.3.6). Catalysed by acyl-CoA oxidase: Q4V65_42005.
Propenoyl-CoA <=> 3-Hydroxypropionyl-CoA. 3-Hydroxypropionyl-CoA <=> Propenoyl-CoA + H2O (R03045, EC 4.2.1.17). Catalysed by enoyl-CoA hydratase: Q4V65_28750, Q4V65_32495.
beta-Alanine <=> 3-Oxopropanoate. beta-Alanine + 2-Oxoglutarate <=> 3-Oxopropanoate + L-Glutamate (R00908, EC 2.6.1.19). Catalysed by 4-aminobutyrate aminotransferase / (S)-3-amino-2-methylpropionate transaminase / 5-aminovalerate transaminase: gabT (Q4V65_42610).
beta-Alanine => Pantothenate. ATP + (R)-Pantoate + beta-Alanine <=> AMP + Diphosphate + Pantothenate (R02473, EC 6.3.2.1). Catalysed by pantoate--beta-alanine ligase: panC (Q4V65_24020).
L-Aspartate => beta-Alanine. L-Aspartate <=> beta-Alanine + CO2 (R00489, EC 4.1.1.11, 4.1.1.15). Catalysed by aspartate 1-decarboxylase: panD (Q4V65_07340), panD (Q4V65_24015); glutamate decarboxylase: Q4V65_27090.
5,6-Dihydrouracil <=> 3-Ureidopropionate. 5,6-Dihydrouracil + H2O <=> 3-Ureidopropionate (R02269, EC 3.5.2.2). Catalysed by dihydropyrimidinase: hydA (Q4V65_12985).
3-Aminopropanal => beta-Alanine. 3-Aminopropanal + NAD+ + H2O <=> beta-Alanine + NADH + H+ (R00904, EC 1.2.1.3). Catalysed by aldehyde dehydrogenase (NAD+): Q4V65_48155.
4-Aminobutyraldehyde => 4-Aminobutanoate. 4-Aminobutyraldehyde + NAD+ + H2O <=> 4-Aminobutanoate + NADH + H+ (R02549, EC 1.2.1.3). Catalysed by aldehyde dehydrogenase (NAD+): Q4V65_48155.
